Organism: Raphanus raphanistrum
Source: PlantRegMap
Method: promoter scan with the factor's binding motif, no further support

Genes with the motif in their promoter (697):
RrC245_p4, RrC4_p20, RrC1588_p6, RrC8062_p1, RrC1227_p4, RrC22568_p1, RrC2126_p1, RrC9747_p1, RrC5945_p2, RrC248_p1, RrC10743_p1, RrC291_p7, RrC11089_p1, RrC7365_p2, RrC368_p1, RrC1089_p3, RrC7292_p1, RrC16587_p2, RrC5087_p1, RrC4648_p3, RrC5852_p1, RrC1913_p3, RrC525_p4, RrC20517_p1, RrC22983_p1,
RrC617_p3, RrC4499_p2, RrC1496_p1, RrC3439_p1, RrC9861_p1, RrC388_p7, RrC12742_p1, RrC16375_p1, RrC3763_p2, RrC4382_p3, RrC2826_p1, RrC19725_p1, RrC6470_p1, RrC2773_p3, RrC1133_p2, RrC429_p7, RrC6325_p2, RrC9081_p1, RrC4491_p3, RrC4686_p1, RrC1311_p3, RrC1464_p4, RrC10059_p3, RrC3204_p2, RrC7951_p1,
RrC2727_p2, RrC4379_p3, RrC5032_p2, RrC3514_p1, RrC18331_p1, RrC403_p2, RrC22675_p2, RrC93_p10, RrC1526_p3, RrC1924_p1, RrC4998_p3, RrC3886_p4, RrC2856_p5, RrC5831_p1, RrC2724_p1, RrC3862_p1, RrC25493_p1, RrC574_p4, RrC12761_p3, RrC15084_p1, RrC14168_p2, RrC5471_p1, RrC38771_p1, RrC792_p2, RrC3110_p1,
RrC2292_p5, RrC3021_p1, RrC4124_p2, RrC102_p1, RrC24427_p1, RrC16738_p1, RrC1630_p2, RrC647_p1, RrC4724_p4, RrC14_p7, RrC9045_p1, RrC10_p1, RrC1250_p1, RrC29815_p1, RrC392_p4, RrC1089_p4, RrC4441_p2, RrC22231_p1, RrC5_p7, RrC2090_p4, RrC23610_p1, RrC3703_p3, RrC3245_p2, RrC6130_p2, RrC4421_p2,
RrC5212_p2, RrC9791_p2, RrC5771_p1, RrC1788_p3, RrC225_p4, RrC2717_p1, RrC3067_p1, RrC26765_p1, RrC2823_p4, RrC3553_p1, RrC2805_p3, RrC2907_p2, RrC18931_p2, RrC2587_p2, RrC1553_p6, RrC97_p5, RrC2719_p4, RrC6606_p2, RrC4247_p1, RrC10834_p1, RrC449_p3, RrC4953_p2, RrC1658_p1, RrC11155_p1, RrC2308_p1,
RrC2773_p4, RrC1832_p6, RrC28212_p1, RrC22151_p1, RrC106_p10, RrC4014_p1, RrC1497_p1, RrC7661_p1, RrC1015_p3, RrC810_p2, RrC2044_p2, RrC5558_p3, RrC6485_p2, RrC25447_p1, RrC1552_p5, RrC14668_p1, RrC1212_p2, RrC13358_p1, RrC4965_p2, RrC50978_p1, RrC7673_p2, RrC15111_p2, RrC3822_p2, RrC1338_p2, RrC7326_p1,
RrC2079_p4, RrC5185_p1, RrC2729_p4, RrC2386_p1, RrC21131_p1, RrC10881_p1, RrC1143_p4, RrC4102_p4, RrC7905_p1, RrC17325_p1, RrC6816_p1, RrC1701_p2, RrC2157_p2, RrC3860_p1, RrC6747_p2, RrC1319_p2, RrC17432_p1, RrC19013_p1, RrC5264_p1, RrC944_p8, RrC3219_p1, RrC1350_p4, RrC5341_p3, RrC165_p8, RrC14_p8,
RrC147_p7, RrC3396_p3, RrC8324_p2, RrC4583_p2, RrC235_p2, RrC741_p3, RrC7881_p1, RrC52_p10, RrC4453_p1, RrC9625_p1, RrC5552_p2, RrC7782_p1, RrC8368_p1, RrC61_p6, RrC338_p4, RrC20065_p1, RrC1034_p9, RrC4467_p2, RrC1141_p2, RrC5550_p2, RrC199_p9, RrC4178_p3, RrC1272_p4, RrC17833_p2, RrC2445_p6,
RrC18583_p1, RrC4143_p1, RrC24237_p1, RrC5550_p3, RrC12141_p2, RrC4752_p1, RrC8808_p1, RrC23401_p1, RrC14081_p1, RrC240_p10, RrC31404_p1, RrC4547_p1, RrC10987_p1, RrC11131_p1, RrC1570_p3, RrC10480_p1, RrC1783_p3, RrC3395_p1, RrC132_p5, RrC2626_p3, RrC1751_p2, RrC1777_p2, RrC3113_p1, RrC11223_p1, RrC7900_p2,
RrC2674_p5, RrC25219_p1, RrC2002_p4, RrC8036_p4, RrC4917_p3, RrC15123_p1, RrC2476_p1, RrC2306_p2, RrC1298_p2, RrC400_p3, RrC247_p3, RrC15014_p1, RrC1341_p1, RrC6799_p1, RrC346_p3, RrC7795_p1, RrC563_p4, RrC97_p13, RrC2772_p1, RrC3826_p4, RrC1187_p6, RrC228_p6, RrC368_p5, RrC1956_p1, RrC6336_p2,
RrC26095_p1, RrC682_p1, RrC94_p9, RrC1090_p1, RrC17363_p1, RrC7688_p1, RrC828_p6, RrC1935_p4, RrC12527_p1, RrC2373_p5, RrC19212_p2, RrC764_p5, RrC3760_p2, RrC123_p4, RrC74_p2, RrC1107_p2, RrC3760_p3, RrC23937_p1, RrC3411_p1, RrC8673_p2, RrC264_p2, RrC3123_p2, RrC7505_p1, RrC5178_p4, RrC5945_p3,
RrC31431_p1, RrC258_p2, RrC22192_p1, RrC134_p2, RrC14686_p3, RrC26366_p1, RrC3882_p3, RrC15405_p1, RrC25182_p1, RrC8124_p2, RrC2700_p1, RrC1727_p1, RrC1001_p1, RrC7673_p3, RrC1065_p1, RrC13412_p1, RrC4002_p1, RrC26450_p1, RrC27687_p1, RrC1167_p6, RrC5423_p2, RrC1436_p3, RrC1067_p8, RrC60054_p1, RrC592_p2,
RrC2281_p4, RrC3695_p3, RrC3975_p1, RrC54_p10, RrC25430_p1, RrC2158_p3, RrC472_p4, RrC4244_p2, RrC18184_p1, RrC22186_p1, RrC693_p7, RrC21565_p1, RrC2766_p1, RrC11536_p1, RrC1957_p4, RrC7400_p1, RrC100_p7, RrC899_p4, RrC125_p2, RrC694_p1, RrC2872_p5, RrC3680_p1, RrC436_p7, RrC278_p2, RrC3438_p4,
RrC12803_p1, RrC13388_p1, RrC18817_p1, RrC3344_p1, RrC4447_p4, RrC3920_p4, RrC21540_p2, RrC3058_p6, RrC345_p11, RrC10624_p2, RrC2521_p1, RrC20015_p1, RrC4936_p2, RrC572_p2, RrC7931_p1, RrC235_p4, RrC6526_p1, RrC6141_p1, RrC1473_p5, RrC3280_p2, RrC10637_p1, RrC10882_p3, RrC455_p8, RrC25081_p1, RrC11237_p3,
RrC518_p4, RrC5382_p4, RrC5866_p2, RrC7500_p2, RrC5491_p1, RrC640_p4, RrC37_p10, RrC4416_p2, RrC16967_p1, RrC3245_p3, RrC3360_p1, RrC1695_p1, RrC1025_p5, RrC5243_p1, RrC1859_p4, RrC21587_p1, RrC823_p11, RrC5505_p1, RrC6966_p2, RrC912_p3, RrC5843_p3, RrC10989_p1, RrC231_p10, RrC14238_p1, RrC16458_p1,
RrC10657_p1, RrC4142_p1, RrC18_p10, RrC23069_p1, RrC472_p3, RrC4295_p3, RrC10142_p2, RrC992_p2, RrC2634_p3, RrC394_p8, RrC4253_p4, RrC640_p5, RrC6052_p1, RrC3051_p1, RrC2261_p1, RrC7181_p1, RrC9710_p2, RrC1381_p2, RrC6942_p1, RrC2573_p2, RrC2116_p1, RrC11632_p2, RrC268_p6, RrC17825_p1, RrC15529_p1,
RrC1895_p1, RrC59645_p1, RrC442_p6, RrC6566_p1, RrC162_p8, RrC9931_p2, RrC1710_p3, RrC1396_p1, RrC1063_p2, RrC1176_p3, RrC19499_p1, RrC16091_p2, RrC2184_p2, RrC22305_p1, RrC7647_p1, RrC541_p6, RrC365_p13, RrC9934_p1, RrC5212_p1, RrC2267_p2, RrC6098_p3, RrC7683_p1, RrC7460_p2, RrC7577_p4, RrC2354_p1,
RrC16729_p1, RrC3998_p4, RrC6298_p3, RrC877_p8, RrC9423_p1, RrC4233_p4, RrC120_p7, RrC331_p3, RrC6070_p1, RrC5791_p3, RrC6817_p2, RrC1921_p6, RrC6894_p1, RrC894_p2, RrC10523_p1, RrC2768_p1, RrC1874_p3, RrC7396_p3, RrC304_p4, RrC5757_p1, RrC1482_p6, RrC19535_p1, RrC548_p3, RrC1519_p6, RrC6314_p2,
RrC14985_p1, RrC784_p5, RrC936_p4, RrC1008_p5, RrC20161_p1, RrC5925_p4, RrC7567_p2, RrC208_p10, RrC1130_p3, RrC111_p2, RrC18654_p1, RrC3245_p4, RrC912_p4, RrC19481_p1, RrC21826_p1, RrC25039_p1, RrC2805_p2, RrC21553_p1, RrC1874_p2, RrC14313_p1, RrC1449_p1, RrC5120_p3, RrC25326_p2, RrC513_p4, RrC31634_p1,
RrC1943_p1, RrC1602_p4, RrC237_p8, RrC2678_p1, RrC6769_p1, RrC8224_p1, RrC1953_p3, RrC6488_p1, RrC4129_p2, RrC10746_p3, RrC21758_p1, RrC2366_p3, RrC2498_p2, RrC4356_p5, RrC9026_p3, RrC4790_p2, RrC3586_p5, RrC7450_p1, RrC382_p6, RrC1084_p4, RrC4044_p2, RrC2067_p2, RrC903_p4, RrC11600_p2, RrC4574_p4,
RrC9267_p2, RrC959_p8, RrC10654_p2, RrC4606_p2, RrC10943_p1, RrC1501_p2, RrC229_p8, RrC37778_p1, RrC17191_p1, RrC18_p11, RrC5387_p1, RrC1198_p4, RrC4594_p1, RrC1096_p4, RrC98_p7, RrC3538_p2, RrC10480_p2, RrC2993_p2, RrC824_p4, RrC4158_p2, RrC121_p11, RrC3027_p1, RrC2603_p3, RrC22238_p1, RrC4827_p1,
RrC732_p3, RrC645_p6, RrC5010_p1, RrC27441_p1, RrC98_p6, RrC3040_p2, RrC6098_p2, RrC17935_p2, RrC10019_p1, RrC10936_p1, RrC4140_p3, RrC6318_p3, RrC12472_p1, RrC13234_p2, RrC1138_p5, RrC4868_p1, RrC11419_p1, RrC169_p9, RrC6938_p2, RrC3670_p1, RrC1758_p2, RrC13176_p1, RrC18382_p1, RrC9809_p1, RrC7831_p1,
RrC776_p2, RrC3886_p1, RrC1393_p4, RrC42288_p1, RrC4319_p2, RrC256_p2, RrC2657_p1, RrC2186_p3, RrC6068_p1, RrC6816_p2, RrC3888_p4, RrC17440_p1, RrC43753_p1, RrC5979_p1, RrC24405_p1, RrC620_p5, RrC382_p7, RrC28_p3, RrC4133_p2, RrC18219_p1, RrC18429_p1, RrC28_p2, RrC2332_p1, RrC7465_p2, RrC2634_p5,
RrC6652_p2, RrC22803_p1, RrC44414_p1, RrC6280_p1, RrC3667_p1, RrC1403_p1, RrC20157_p1, RrC127_p1, RrC16929_p2, RrC1627_p4, RrC16767_p1, RrC3407_p2, RrC4_p6, RrC5716_p2, RrC14021_p1, RrC10736_p1, RrC4561_p2, RrC3944_p2, RrC15014_p2, RrC10538_p1, RrC6483_p1, RrC1084_p3, RrC14459_p1, RrC10306_p2, RrC26647_p1,
RrC12580_p1, RrC4948_p1, RrC3939_p1, RrC21279_p1, RrC6430_p2, RrC5328_p3, RrC1784_p2, RrC1436_p5, RrC31404_p2, RrC1957_p3, RrC1036_p5, RrC32_p15, RrC1520_p4, RrC1078_p1, RrC285_p3, RrC5544_p2, RrC7571_p2, RrC6820_p3, RrC924_p3, RrC15501_p1, RrC14273_p1, RrC236_p5, RrC6465_p1, RrC3414_p3, RrC5356_p1,
RrC3558_p1, RrC5_p8, RrC4621_p1, RrC6356_p2, RrC17599_p1, RrC797_p1, RrC4706_p4, RrC4967_p3, RrC7816_p1, RrC4576_p1, RrC4583_p1, RrC4863_p4, RrC8478_p2, RrC291_p6, RrC16420_p2, RrC1198_p3, RrC2321_p3, RrC10096_p3, RrC2759_p1, RrC3859_p1, RrC7750_p2, RrC2540_p1, RrC2780_p4, RrC1119_p1, RrC16180_p1,
RrC5200_p2, RrC2209_p4, RrC5817_p1, RrC10829_p1, RrC429_p3, RrC1815_p3, RrC14105_p1, RrC3800_p2, RrC3470_p1, RrC2759_p2, RrC1293_p4, RrC932_p2, RrC4379_p4, RrC5140_p1, RrC3556_p1, RrC6403_p2, RrC37423_p1, RrC5385_p1, RrC13746_p1, RrC2267_p3, RrC37111_p1, RrC984_p1, RrC7201_p3, RrC10824_p2, RrC2961_p2,
RrC20409_p1, RrC173_p10, RrC5358_p2, RrC39530_p1, RrC53526_p1, RrC2624_p1, RrC1221_p2, RrC1293_p2, RrC16653_p1, RrC4356_p1, RrC551_p1, RrC1353_p1, RrC1332_p3, RrC9529_p3, RrC4231_p1, RrC8024_p2, RrC33952_p1, RrC9107_p1, RrC872_p4, RrC3877_p3, RrC936_p3, RrC9351_p1

Regulon: RrC13123_p1 targets
